1-deoxy-D-xylulose 5-phosphate biosynthesis in Mesorhizobium helmanticense

Class: Metabolic intermediate biosynthesis. Proteins placed by automatic annotation (unreviewed entries).

Sub-pathway: 1-deoxy-D-xylulose 5-phosphate from D-glyceraldehyde 3-phosphate and pyruvate
Step 1 of 1: 1-deoxy-D-xylulose-5-phosphate synthase (EC 2.2.1.7). Genes: dxs (C9427_15730, A0A2T4IV88)
  D-glyceraldehyde 3-phosphate + pyruvate + H(+) = 1-deoxy-D-xylulose 5-phosphate + CO2 [RHEA:12605]
